EMBL GEMs Borreliella garinii CIP 103362: Cell Envelope Biosynthesis
Organism: Borreliella garinii CIP 103362
31 reactions and 15 genes.
The model file names no subsystems; reactions are grouped by the subsystem or pathway that their identifiers have in BiGG, VMH, KEGG or MetaCyc, so a group may be only a fragment of its pathway.

- 2 D-Alanine + ATP <-> ADP + D-Alanyl-D-alanine + H+ + Phosphate in the cytosol. D-alanine-D-alanine ligase (reversible) (EC 6.3.2.4), encoded by WP_075226480.1.
- D-Alanyl-D-alanine + ATP + UDP-N-acetylmuramoyl-L-alanyl-D-gamma-glutamyl-meso-2,6-diaminopimelate -> ADP + H+ + Phosphate + UDP-N-acetylmuramoyl-L-alanyl-D-glutamyl-meso-2,6-diaminopimeloyl-D-alanyl-D-alanine in the cytosol. UDP-N-acetylmuramoyl-L-alanyl-D-glutamyl-meso-2,6-diaminopimeloyl-D-alanyl-D-alanine synthetase (EC 6.3.2.10), encoded by WP_075226430.1.
- Undecaprenyl phosphate + UDP-N-acetylmuramoyl-L-alanyl-D-glutamyl-meso-2,6-diaminopimeloyl-D-alanyl-D-alanine -> Undecaprenyl-diphospho-N-acetylmuramoyl-L-alanyl-D-glutamyl-meso-2,6-diaminopimeloyl-D-alanyl-D-alanine + UMP in the cytosol. Phospho-N-acetylmuramoyl-pentapeptide-transferase (meso-2,6-diaminopimelate) (EC 2.7.8.13), encoded by WP_029346569.1.
- UDP-N-acetyl-D-glucosamine + Undecaprenyl-diphospho-N-acetylmuramoyl-L-alanyl-D-glutamyl-meso-2,6-diaminopimeloyl-D-alanyl-D-alanine -> H+ + Undecaprenyl-diphospho-N-acetylmuramoyl-(N-acetylglucosamine)-L-ala-D-glu-meso-2,6-diaminopimeloyl-D-ala-D-ala + UDP in the cytosol. UDP-N-acetylglucosamine-N-acetylmuramyl-(pentapeptide)pyrophosphoryl-undecaprenol N-acetylglucosamine transferase (EC 2.4.1.227), encoded by WP_075226303.1.
- Undecaprenyl-diphospho-N-acetylmuramoyl-(N-acetylglucosamine)-L-ala-D-glu-meso-2,6-diaminopimeloyl-D-ala-D-ala [cytosol] <-> Undecaprenyl-diphospho-N-acetylmuramoyl-(N-acetylglucosamine)-L-ala-D-glu-meso-2,6-diaminopimeloyl-D-ala-D-ala [extracellular space]. PBP substrate translocator, no gene assigned.
- Dodecanoyl-CoA (n-C12:0CoA) + H2O -> Coenzyme A + Dodecanoate (n-C12:0) + H+ in the cytosol. Fatty-acid-CoA thioesterase (dodecanoate) (EC 3.1.2.2), no gene assigned.
- Acyl carrier protein + ATP + Dodecanoate (n-C12:0) -> AMP + Dodecanoyl-ACP (n-C12:0ACP) + Diphosphate in the cytosol. Acyl-[acyl-carrier-protein] synthetase  (n-C12:0) (EC 6.2.1.), no gene assigned.
- H2O + Palmitoyl-CoA (n-C16:0CoA) -> Coenzyme A + H+ + Hexadecanoate (n-C16:0) in the cytosol. Fatty-acid-CoA thioesterase (hexadecanoate) (EC 3.1.2.22), no gene assigned.
- ATP [cytosol] + Coenzyme A [cytosol] + H+ [periplasm] + Tetradecenoate (n-C14:1) [periplasm] -> AMP [cytosol] + H+ [cytosol] + Diphosphate [cytosol] + Tetradecenoyl-CoA (n-C14:1CoA) [cytosol]. Fatty-acid-CoA ligase (tetradecenoate transport via vectoral Co-A coupling), no gene assigned.
- ATP [cytosol] + Coenzyme A [cytosol] + H+ [periplasm] + Hexadecenoate (n-C16:1) [periplasm] -> AMP [cytosol] + H+ [cytosol] + Hexadecenoyl-CoA (n-C16:1CoA) [cytosol] + Diphosphate [cytosol]. Fatty-acid-CoA ligase (hexadecenoate transport via vectoral Co-A coupling), no gene assigned.
- ATP [cytosol] + Coenzyme A [cytosol] + H+ [periplasm] + Hexanoate (n-C6:0) [periplasm] -> AMP [cytosol] + H+ [cytosol] + Hexanoyl-CoA (n-C6:0CoA) [cytosol] + Diphosphate [cytosol]. Fatty-acid-CoA ligase (hexanoate transport via vectoral Co-A coupling), no gene assigned.
- Acetyl-CoA + D-Glucosamine 1-phosphate -> N-Acetyl-D-glucosamine 1-phosphate + Coenzyme A + H+ in the cytosol. Glucosamine-1-phosphate N-acetyltransferase (EC 2.3.1.157), no gene assigned.
- N-Acetyl-D-glucosamine 1-phosphate + H+ + UTP -> Diphosphate + UDP-N-acetyl-D-glucosamine in the cytosol. UDP-N-acetylglucosamine diphosphorylase (EC 2.7.7.23), no gene assigned.
- Phosphoenolpyruvate + UDP-N-acetyl-D-glucosamine -> Phosphate + UDP-N-acetyl-3-O-(1-carboxyvinyl)-D-glucosamine in the cytosol. UDP-N-acetylglucosamine 1-carboxyvinyltransferase (EC 2.5.1.7), encoded by WP_029346512.1.
- H+ + Nicotinamide adenine dinucleotide phosphate - reduced + UDP-N-acetyl-3-O-(1-carboxyvinyl)-D-glucosamine -> Nicotinamide adenine dinucleotide phosphate + UDP-N-acetylmuramate in the cytosol. UDP-N-acetylenolpyruvoylglucosamine reductase (EC 1.3.1.98), encoded by WP_075226342.1.
- L-Alanine + ATP + UDP-N-acetylmuramate -> ADP + H+ + Phosphate + UDP-N-acetylmuramoyl-L-alanine in the cytosol. UDP-N-acetylmuramoyl-L-alanine synthetase (EC 6.3.2.8), encoded by WP_075226285.1.
- ATP + D-Glutamate + UDP-N-acetylmuramoyl-L-alanine -> ADP + H+ + Phosphate + UDP-N-acetylmuramoyl-L-alanyl-D-glutamate in the cytosol. UDP-N-acetylmuramoyl-L-alanyl-D-glutamate synthetase (EC 6.3.2.9), encoded by WP_029346385.1.
- Meso-2,6-Diaminoheptanedioate + ATP + UDP-N-acetylmuramoyl-L-alanyl-D-glutamate -> ADP + H+ + Phosphate + UDP-N-acetylmuramoyl-L-alanyl-D-gamma-glutamyl-meso-2,6-diaminopimelate in the cytosol. UDP-N-acetylmuramoyl-L-alanyl-D-glutamyl-meso-2,6-diaminopimelate synthetase (EC 6.3.2.13), encoded by WP_075226478.1.
- D-Glucose 1-phosphate + H+ + UTP -> Diphosphate + UDPglucose in the cytosol. UTP-glucose-1-phosphate uridylyltransferase (irreversible) (EC 2.7.7.9), encoded by WP_029346900.1 or WP_075226585.1.
- D-Fructose 6-phosphate + L-Glutamine -> D-Glucosamine 6-phosphate + L-Glutamate in the cytosol. Glutamine-fructose-6-phosphate transaminase (EC 2.6.1.16), no gene assigned.
- D-Glucosamine 1-phosphate <-> D-Glucosamine 6-phosphate in the cytosol. Phosphoglucosamine mutase (EC 5.4.2.10), encoded by WP_088123907.1.
- D-Glutamate <-> L-Glutamate in the cytosol. Glutamate racemase (EC 5.1.1.3), encoded by WP_029346591.1.
- H2O + 1D-myo-Inositol 1-phosphate -> Myo-Inositol + Phosphate in the cytosol. Myo-inositol 1-phosphatase (EC 3.1.3.25), encoded by WP_075226362.1.
- H2O + Undecaprenyl diphosphate -> H+ + Phosphate + Undecaprenyl phosphate in the cytosol. Undecaprenyl-diphosphatase, encoded by WP_029346653.1.
- H2O + Undecaprenyl diphosphate -> H+ + Phosphate + Undecaprenyl phosphate in the extracellular space. Undecaprenyl-diphosphatase (periplasm), encoded by WP_029346653.1.
- (R)-3-hydroxy-cis-palm-9-eoyl-[acyl-carrier protein] -> H2O + Trans-3-cis-9-palmitoleoyl-[acyl-carrier protein] in the cytosol. 3-hydroxyacyl-[acyl-carrier-protein] dehydratase (n-C16:1) (EC 4.2.1.61), no gene assigned.
- H+ + Nicotinamide adenine dinucleotide phosphate - reduced + Trans-3-cis-9-palmitoleoyl-[acyl-carrier protein] -> Cis-hexadec-9-enoyl-[acyl-carrier protein] (n-C16:1) + Nicotinamide adenine dinucleotide phosphate in the cytosol. Enoyl-[acyl-carrier-protein] reductase (NADPH) (n-C16:1) (EC 1.3.1.10), no gene assigned.
- 3-oxo-cis-palm-9-eoyl-[acyl-carrier protein] + H+ + Nicotinamide adenine dinucleotide phosphate - reduced -> (R)-3-hydroxy-cis-palm-9-eoyl-[acyl-carrier protein] + Nicotinamide adenine dinucleotide phosphate in the cytosol. 3-oxoacyl-[acyl-carrier-protein] reductase (n-C16:1) (EC 1.1.1.100), no gene assigned.
- H+ + Malonyl-[acyl-carrier protein] + Cis-tetradec-7-enoyl-[acyl-carrier protein] (n-C14:1) -> 3-oxo-cis-palm-9-eoyl-[acyl-carrier protein] + Acyl carrier protein + CO2 in the cytosol. 3-oxoacyl-[acyl-carrier-protein] synthase (n-C16:1) (EC 2.3.1.41), no gene assigned.
- Acyl carrier protein + ATP + Tetradecenoate (n-C14:1) -> AMP + Diphosphate + Cis-tetradec-7-enoyl-[acyl-carrier protein] (n-C14:1) in the cytosol. Acyl-[acyl-carrier-protein] synthetase  (n-C14:1) (EC 6.2.1.20), no gene assigned.
- Acyl carrier protein + ATP + Hexadecenoate (n-C16:1) -> AMP + Cis-hexadec-9-enoyl-[acyl-carrier protein] (n-C16:1) + Diphosphate in the cytosol. Acyl-[acyl-carrier-protein] synthetase  (n-C16:1), no gene assigned.